# Ribosome - Sandaracinus amylolyticus
KEGG pathway samy03010
Organism: Sandaracinus amylolyticus (Prokaryotes > Bacteria > Myxococcota > Sandaracinus)
Projected from a reference pathway through KEGG orthologs, so not all of it need apply to this organism.
Class: Genetic Information Processing > Translation

Genes
  DB32_0R0053: 16S ribosomal RNA [K01977]
  DB32_0R0058: 16S ribosomal RNA [K01977]
  DB32_0R0050: 23S ribosomal RNA [K01980]
  DB32_0R0055: 23S ribosomal RNA [K01980]
  DB32_0R0049: 5S ribosomal RNA [K01985]
  DB32_0R0054: 5S ribosomal RNA [K01985]
  DB32_003756: SSU ribosomal protein S1p [K02945]
  DB32_004181: SSU ribosomal protein S1p [K02945]
  DB32_005475: SSU ribosomal protein S1p [K02945]
  DB32_003288: SSU ribosomal protein S2p [K02967]
  DB32_007786: SSU ribosomal protein S3p [K02982]
  DB32_007766: SSU ribosomal protein S4p [K02986]
  DB32_007775: SSU ribosomal protein S5p [K02988]
  DB32_005286: SSU ribosomal protein S6p [K02990]
  DB32_007795: SSU ribosomal protein S7p [K02992]
  DB32_007778: SSU ribosomal protein S8p [K02994]
  DB32_003109: SSU ribosomal protein S9p [K02996]
  DB32_007792: SSU ribosomal protein S10p [K02946]
  DB32_007767: SSU ribosomal protein S11p [K02948]
  DB32_007796: SSU ribosomal protein S12p [K02950]
  DB32_007768: SSU ribosomal protein S13p [K02952]
  DB32_007779: SSU ribosomal protein S14p (S29e) [K02954]
  DB32_002601: SSU ribosomal protein S15p [K02956]
  DB32_003953: SSU ribosomal protein S16p [K02959]
  DB32_007783: SSU ribosomal protein S17p [K02961]
  DB32_005285: SSU ribosomal protein S18p [K02963]
  DB32_007788: SSU ribosomal protein S19p [K02965]
  DB32_001822: SSU ribosomal protein S20p [K02968]
  DB32_007635: SSU ribosomal protein S21p [K02970]
  DB32_002698: LSU ribosomal protein L1p (L10Ae) [K02863]
  DB32_007789: LSU ribosomal protein L2p (L8e) [K02886]
  DB32_004268: LSU ribosomal protein L3p (L3e) [K02906]
  DB32_007791: LSU ribosomal protein L4p (L1e) [K02926]
  DB32_007780: LSU ribosomal protein L5p (L11e) [K02931]
  DB32_007777: LSU ribosomal protein L6p (L9e) [K02933]
  DB32_005284: LSU ribosomal protein L9p [K02939]
  DB32_002697: LSU ribosomal protein L10p (P0) [K02864]
  DB32_002699: LSU ribosomal protein L11p (L12e) [K02867]
  DB32_002696: LSU ribosomal protein L7/L12 (P1/P2) [K02935]
  DB32_003108: LSU ribosomal protein L13p (L13Ae) [K02871]
  DB32_007782: LSU ribosomal protein L14p (L23e) [K02874]
  DB32_007773: LSU ribosomal protein L15p (L27Ae) [K02876]
  DB32_007785: LSU ribosomal protein L16p (L10e) [K02878]
  DB32_007764: LSU ribosomal protein L17p [K02879]
  DB32_007776: LSU ribosomal protein L18p (L5e) [K02881]
  DB32_003959: LSU ribosomal protein L19p [K02884]
  DB32_004603: LSU ribosomal protein L20p [K02887]
  DB32_000513: LSU ribosomal protein L21p [K02888]
  DB32_007787: LSU ribosomal protein L22p (L17e) [K02890]
  DB32_007790: LSU ribosomal protein L23p (L23Ae) [K02892]
  DB32_007781: LSU ribosomal protein L24p (L26e) [K02895]
  DB32_005288: LSU ribosomal protein L25p [K02897]
  DB32_000514: LSU ribosomal protein L27p [K02899]
  DB32_004192: LSU ribosomal protein L28p [K02902]
  DB32_007784: hypothetical protein [K02904]
  DB32_007774: hypothetical protein [K02907]
  DB32_007756: LSU ribosomal protein L31p [K02909]
  DB32_003886: hypothetical protein [K02911]
  DB32_002702: LSU ribosomal protein L33p [K02913]
  DB32_005255: LSU ribosomal protein L33p [K02913]
  DB32_005562: LSU ribosomal protein L34p [K02914]
  DB32_004604: LSU ribosomal protein L35p [K02916]
  DB32_007769: LSU ribosomal protein L36p [K02919]
